Others in Fusobacterium nucleatum subsp animalis 11 3 2
Subsystem of AGORA2 Fusobacterium nucleatum subsp animalis 11 3 2, a genome-scale metabolic model of Fusobacterium nucleatum subsp animalis 11 3 2, version 2.01. It holds 3 reactions and 6 genes.

reaction | equation | compartment | EC | gene rule | PMID
Trimetaphosphate hydrolase | H2O + Trimetaphosphate ⇌ H+ + triphosphate(5-) | cytosol | - | WP_008693604.1 | -
triphosphoribosyl-dephospho-CoA synthase | ATP + Dephospho-CoA + H+ ⇌ Adenine + 2-(5-triphosphoribosyl)-3-dephospho-CoA | cytosol | - | HMPREF0401_RS12230 or upp [WP_005906697.1] or HMPREF0401_RS06505 | -
Peptide-methionine thioredoxin-disulfide S-oxidoreductase | H2O + Peptide-L-methionine + Oxidized thioredoxin ⇌ Peptide-L-methionine (R)-S-oxide + Reduced thioredoxin | cytosol | - | HMPREF0401_RS03320 or HMPREF0401_RS11440 | -

Genes: WP_008693604.1, HMPREF0401_RS12230, upp, HMPREF0401_RS06505, HMPREF0401_RS03320, HMPREF0401_RS11440